AGORA2 Anaerostipes hadrus ERR1022288: Valine, leucine, and isoleucine metabolism
Organism: Anaerostipes hadrus ERR1022288
24 reactions and 18 genes.

1. (R)-2,3-Dihydroxy-3-methylpentanoate:NADP+ oxidoreductase, EC 1.1.1.86
   (R)-2,3-Dihydroxy-3-methylpentanoate + NADP+ <-> (R)-3-Hydroxy-3-methyl-2-oxopentanoate + H+ + NADPH  (cytosol)
   Genes: ERR1022288.contigs.RAST.CDS.1079
   MetaNetX MNXR83171

2. (S)-2-Aceto-2-hydroxybutanoate isomerase, EC 1.1.1.86, 5.4.99.3
   (S)-2-Aceto-2-hydroxybutanoate <-> (R)-3-Hydroxy-3-methyl-2-oxopentanoate  (cytosol)
   Genes: ERR1022288.contigs.RAST.CDS.1079
   MetaNetX MNXR76597

3. acyl-CoA dehydrogenase (Isobutiryl-CoA), EC 1.3.8.1
   2 isobutyryl-CoA(4-) + O2 -> 2 2-Methylprop-2-enoyl-CoA + 2 H2O  (cytosol)
   Genes: ERR1022288.contigs.RAST.CDS.801 or ERR1022288.contigs.RAST.CDS.2295
   MetaNetX MNXR428

4. dihydroxy-acid dehydratase (2,3-dihydroxy-3-methylbutanoate), EC 4.2.1.9
   (R)-2,3-Dihydroxy-3-methylbutanoate -> 3-methyl-2-oxobutanoate + H2O  (cytosol)
   Genes: ERR1022288.contigs.RAST.CDS.847
   MetaNetX MNXR68691

5. 3-methyl-2-oxobutanoate synthase, EC 2.3.3.13, 4.1.3.12
   3-Carboxy-3-hydroxy-4-methylpentanoate + CoA + H+ <-> 3-methyl-2-oxobutanoate + Acetyl-CoA + H2O  (cytosol)
   Genes: ERR1022288.contigs.RAST.CDS.1150
   MetaNetX MNXR3135

6. Valine Transaminase, EC 2.6.1.42, 2.6.1.6
   2-Oxoglutarate + L-valine <-> 3-methyl-2-oxobutanoate + L-glutamate  (cytosol)
   Genes: ERR1022288.contigs.RAST.CDS.1304
   KEGG R01214; MetaNetX MNXR96230

7. Isoleucine Transaminase, EC 2.6.1.42
   2-Oxoglutarate + L-isoleucine <-> 3-methyl-2-oxopentanoate + L-glutamate  (cytosol)
   Genes: ERR1022288.contigs.RAST.CDS.1304
   Rhea 24804; KEGG R02199; MetaNetX MNXR96228

8. 2-oxoisovalerate dehydrogenase (acylating; 3-methyl-2-oxopentanoate), EC 1.2.1.25
   3-methyl-2-oxopentanoate + CoA + NAD+ -> 2-methylbutanoyl-CoA(4-) + CO2 + NADH  (cytosol)
   MetaNetX MNXR79602

9. (S)-2-methylbutanoyl-CoA:oxygen 2,3-oxidoreductase, EC 1.3.8.1
   2 2-methylbutanoyl-CoA(4-) + O2 -> 2 2-methylcrotonoyl-CoA(4-) + 2 H2O  (cytosol)
   Genes: ERR1022288.contigs.RAST.CDS.2295 or ERR1022288.contigs.RAST.CDS.801
   MetaNetX MNXR79601

10. Leucine Transaminase, EC 2.6.1.42, 2.6.1.6, 2.6.1.67
   2-Oxoglutarate + L-leucine <-> 4-methyl-2-oxopentanoate + L-glutamate  (cytosol)
   Genes: ERR1022288.contigs.RAST.CDS.1304
   Rhea 18324; KEGG R01090; MetaNetX MNXR96229

11. 2-oxoisovalerate dehydrogenase (acylating; 4-methyl-2-oxopentaoate), EC 1.2.1.25
   4-methyl-2-oxopentanoate + CoA + NAD+ <-> CO2 + Isovaleryl-CoA + NADH  (cytosol)
   MetaNetX MNXR3955

12. Dihydroxy-acid dehydratase (2,3-dihydroxy-3-methylpentanoate), EC 4.2.1.9
   (R)-2,3-Dihydroxy-3-methylpentanoate -> 3-methyl-2-oxopentanoate + H2O  (cytosol)
   Genes: ERR1022288.contigs.RAST.CDS.847
   MetaNetX MNXR79704

13. 3 hydroxyisobutyrate dehydrogenase, EC 1.1.1.31
   3-hydroxy-2-methylpropanoate + NAD+ -> 2-methyl-3-oxopropanoate + H+ + NADH  (cytosol)
   Genes: ERR1022288.contigs.RAST.CDS.800
   MetaNetX MNXR2960

14. 3-isopropylmalate dehydrogenase (EC 1.1.1.85)
   3-Carboxy-2-hydroxy-4-methylpentanoate + NAD+ <-> 3-Carboxy-4-methyl-2-oxopentanoate + H+ + NADH  (cytosol)
   Genes: ERR1022288.contigs.RAST.CDS.846
   MetaNetX MNXR3132

15. 3-isopropylmalate dehydratase, EC 4.2.1.33
   3-Carboxy-2-hydroxy-4-methylpentanoate <-> 2-Isopropylmaleate + H2O  (cytosol)
   Genes: (ERR1022288.contigs.RAST.CDS.1184 or ERR1022288.contigs.RAST.CDS.1186) or (ERR1022288.contigs.RAST.CDS.1183 or ERR1022288.contigs.RAST.CDS.1185) or ((ERR1022288.contigs.RAST.CDS.1184 or ERR1022288.contigs.RAST.CDS.1186) and (ERR1022288.contigs.RAST.CDS.1183 or ERR1022288.contigs.RAST.CDS.1185))
   MetaNetX MNXR3134

16. 2-isopropylmalate hydratase, EC 4.2.1.33
   2-Isopropylmaleate + H2O <-> 3-Carboxy-3-hydroxy-4-methylpentanoate  (cytosol)
   Genes: (ERR1022288.contigs.RAST.CDS.1184 or ERR1022288.contigs.RAST.CDS.1186) or (ERR1022288.contigs.RAST.CDS.1185 or ERR1022288.contigs.RAST.CDS.1183) or ((ERR1022288.contigs.RAST.CDS.1185 or ERR1022288.contigs.RAST.CDS.1183) and (ERR1022288.contigs.RAST.CDS.1184 or ERR1022288.contigs.RAST.CDS.1186))
   MetaNetX MNXR3133

17. ketol-acid reductoisomerase (2,3-dihydroxy-3-methylbutanoate), EC 1.1.1.86
   (R)-2,3-Dihydroxy-3-methylbutanoate + NADP+ <-> (S)-2-Acetolactate + H+ + NADPH  (cytosol)
   Genes: ERR1022288.contigs.RAST.CDS.1079
   MetaNetX MNXR69294

18. 2-Acetolactate pyruvate-lyase (carboxylating), EC 2.2.1.6
   (S)-2-Acetolactate + Thiamine diphosphate <-> Hydroxy ethyl Thiamin diphosphate + Pyruvate  (cytosol)
   Genes: (ERR1022288.contigs.RAST.CDS.848 or ERR1022288.contigs.RAST.CDS.796) and (ERR1022288.contigs.RAST.CDS.797 or ERR1022288.contigs.RAST.CDS.1078)
   MetaNetX MNXR70454

19. (S)-2-Aceto-2-hydroxybutanoate pyruvate-lyase (carboxylating), EC 2.2.1.6
   2-Oxobutanoate + Hydroxy ethyl Thiamin diphosphate <-> (S)-2-Aceto-2-hydroxybutanoate + Thiamine diphosphate  (cytosol)
   Genes: (ERR1022288.contigs.RAST.CDS.796 or ERR1022288.contigs.RAST.CDS.848) and (ERR1022288.contigs.RAST.CDS.797 or ERR1022288.contigs.RAST.CDS.1078)
   MetaNetX MNXR79679

20. pyruvatethiamin diphosphate acetaldehydetransferase, EC 2.2.1.6
   H+ + Pyruvate + Thiamine diphosphate -> CO2 + Hydroxy ethyl Thiamin diphosphate  (cytosol)
   Genes: (ERR1022288.contigs.RAST.CDS.797 or ERR1022288.contigs.RAST.CDS.1078) and (ERR1022288.contigs.RAST.CDS.796 or ERR1022288.contigs.RAST.CDS.848)
   MetaNetX MNXR73600

21. (S)-2-Acetolactate isomerase, EC 5.4.99.3, 1.1.1.86
   (S)-2-Acetolactate <-> 2-Oxo-3-hydroxyisovalerate  (cytosol)
   Genes: ERR1022288.contigs.RAST.CDS.1079
   MetaNetX MNXR74397

22. ketol-acid reductoisomerase (2,3-dihydroxy-3-methylbutanoate), EC 1.1.1.86
   (R)-2,3-Dihydroxy-3-methylbutanoate + NADP+ <-> 2-Oxo-3-hydroxyisovalerate + H+ + NADPH  (cytosol)
   Genes: ERR1022288.contigs.RAST.CDS.1079
   MetaNetX MNXR74267

23. 2-Methylacetyl-CoA thiolase, EC 2.3.1.16
   2-methylacetoacetyl-CoA(4-) + CoA -> Acetyl-CoA + Propanoyl-CoA  (cytosol)
   Genes: ERR1022288.contigs.RAST.CDS.798
   MetaNetX MNXR342

24. 3-oxoacid CoA-transferase (Succinyl-CoA: acetoacetate), EC 2.8.3.5
   Acetoacetate + Succinyl-CoA <-> Acetoacetyl-CoA + Succinate  (cytosol)
   Genes: ERR1022288.contigs.RAST.CDS.1053
   MetaNetX MNXR3946